Pathway: Bacterial secretion system - Pasteurella multocida ATCC 43137
KEGG pathway pmul03070
Organism: Pasteurella multocida ATCC 43137 (Prokaryotes > Bacteria > other Gammaproteobacteria > Pasteurella)
Genes are placed on KEGG's reference pathway by orthology. The organism may not use every step.
Class: Environmental Information Processing > Membrane transport

Gram-negative bacteria secrete a wide range of proteins whose functions include biogenesis of organelles, such as pilli and flagella, nutrient acquisition, virulence, and efflux of drugs and other toxins. Six distinct secretion systems have been shown to mediate protein export through the inner and outer membranes of Gram-negative bacteria. These pathways are highly conserved throughout the Gram-negative bacterial species. In Gram-positive bacteria, secreted proteins are commonly translocated across the single membrane by the Sec pathway or the two-arginine (Tat) pathway.

Genes:
* secD (DR93_1836): export membrane protein SecD [K03072]
* secF (DR93_1837): export membrane protein SecF [K03074]
* secE (DR93_609): preprotein translocase, SecE subunit [K03073]
* secG (DR93_1858): preprotein translocase, SecG subunit [K03075]
* secY (DR93_248): preprotein translocase, SecY subunit [K03076]
* yajC (DR93_1835): preprotein translocase, YajC subunit [K03210]
* yidC (DR93_803): membrane protein insertase, YidC/Oxa1 family [K03217]
* secA (DR93_747): preprotein translocase, SecA subunit [K03070; EC 7.4.2.8]
* ftsY (DR93_368): signal recognition particle-docking protein FtsY [K03110]
* secB (DR93_287): protein-export chaperone SecB [K03071]
* ffh (DR93_784): signal recognition particle protein [K03106; EC 3.6.5.4]
* tatA (DR93_672): twin arginine-targeting translocase, TatA/E family protein [K03116]
* tatB (DR93_671): twin arginine-targeting protein translocase TatB [K03117]
* tatC (DR93_670): twin arginine-targeting protein translocase TatC [K03118]
* DR93_113: von Willebrand factor type A domain protein [K11912; EC 2.7.11.1]
